One subsystem of Path2Models BMID000000141971, a genome-scale metabolic model of Clostridium ljungdahlii (strain ATCC 55383 / DSM 13528 / PETC): 4 reactions and 17 genes.
The model assigns no subsystems; reactions are grouped by the KEGG pathway of their KEGG reaction, so a group may be only a fragment of its pathway. Arrows are two-way because the pipeline did not curate directions.

reaction | equation | compartment | EC | gene rule | PMID
dTDP-6-deoxy-L-talose:NADP+ 4-oxidoreductase | H(+) + dTDP-4-dehydro-6-deoxy-L-mannose(2-) + NADPH <=> NADP(+) + dTDP-6-deoxy-beta-L-mannose | intracellular | 1.1.1.133, 1.1.1.134 | CLJU_c05340 or CLJU_c05570 or MetaCyc_GHMO_534_MONOMER or MetaCyc_GHMO_557_MONOMER | -
dTDP-4-dehydro-6-deoxy-D-glucose 3,5-epimerase | dTDP-4-dehydro-6-deoxy-L-mannose(2-) <=> dTDP-4-dehydro-6-deoxy-alpha-D-glucose | intracellular | 5.1.3.13 | CLJU_c05350 or CLJU_c05580 or CLJU_c37840 or MetaCyc_GHMO_535_MONOMER or MetaCyc_GHMO_558_MONOMER or MetaCyc_GHMO_3783_MONOMER | -
dTDPglucose 4,6-hydro-lyase | H2O + dTDP-4-dehydro-6-deoxy-alpha-D-glucose <=> dTDP-alpha-D-glucose | intracellular | 4.2.1.46 | CLJU_c05320 or MetaCyc_GHMO_532_MONOMER or MetaCyc_GHMO_555_MONOMER | -
dTTP:alpha-D-glucose-1-phosphate thymidylyltransferase | H(+) + diphosphate(3-) + dTDP-alpha-D-glucose <=> H(+) + dTTP(3-) + alpha-D-glucose 1-phosphate(2-) | intracellular | 2.7.7.24, 2.7.7.33 | CLJU_c05330 or CLJU_c05560 or MetaCyc_GHMO_533_MONOMER or MetaCyc_GHMO_556_MONOMER | -

Subsystem: Polyketide sugar unit biosynthesis